# RNA biosynthesis > RNA polymerase II-dependent transcription > transcription co-activation > SAGA complex > SPT recruitment module > component SPT3/TAF13

Organism: Triticum dicoccoides
Source: MapMan bin assignment (PLAZA 5.0)

Genes assigned to this bin (3):
- LOC119300968 (transcription initiation factor TFIID subunit 13-like)
- TRIDC1BG019060
- TRIDC1AG015210

Identifier: 15.3.4.3.3.5
Parent bin: RNA biosynthesis > RNA polymerase II-dependent transcription > transcription co-activation > SAGA complex > SPT recruitment module
